L-phenylalanine degradation in Caballeronia calidae

Class: Amino-acid degradation. Proteins placed by automatic annotation (unreviewed entries).

Sub-pathway: acetoacetate and fumarate from L-phenylalanine
Step 4 of 6: homogentisate 1,2-dioxygenase (EC 1.13.11.5). Genes: hmgA (AWB78_05254, A0A158DJK1), hmgA (AWB78_05890, A0A158E063)
  homogentisate + O2 = 4-maleylacetoacetate + H(+) [RHEA:15449]

Not placed at a step:
Other members. Genes: AWB78_04757 (A0A158D5C3), AWB78_05255 (A0A158DJ85), AWB78_05889 (A0A158DZV1)
